One subsystem of EMBL GEMs Celeribacter baekdonensis DSM 27375, a genome-scale metabolic model of Celeribacter baekdonensis DSM 27375: 3 reactions and 3 genes.
The model file names no subsystems; reactions are grouped by the subsystem or pathway that their identifiers have in BiGG, VMH, KEGG or MetaCyc, so a group may be only a fragment of its pathway.

reaction | equation | compartment | EC | gene rule | PMID
D Fructose 1 phosphate D glyceraldehyde 3 phosphate lyase | D-Fructose 1-phosphate <=> Dihydroxyacetone phosphate + D-Glyceraldehyde | cytosol | 4.1.2.13 | fba [WP_074646216_1] | -
Mannose 1 phosphate guanylyltransferase | GTP + H+ + D-Mannose 1-phosphate => GDP-D-mannose + Diphosphate | cytosol | 2.7.7.13 | BLT54_RS09780 [WP_074644251_1] | -
D sorbitol dehydrogenase  D fructose producing | NAD+ + D-Sorbitol => D-Fructose + H+ + NADH | cytosol | 1.1.1.15 | BLT54_RS15640 [WP_074646235_1] | -

Genes: fba, BLT54_RS09780, BLT54_RS15640

Subsystem: Fructose and mannose metabolism